AMP biosynthesis via de novo pathway in Kockovaella imperatae

Class: Purine metabolism. Proteins placed by automatic annotation (unreviewed entries).

Sub-pathway: AMP from IMP
Step 1 of 2: adenylosuccinate synthase (EC 6.3.4.4). Genes: BD324DRAFT_620497 (A0A1Y1ULF7)
  IMP + L-aspartate + GTP = N(6)-(1,2-dicarboxyethyl)-AMP + GDP + phosphate + 2 H(+) [RHEA:15753]
Step 2 of 2: adenylosuccinate lyase (EC 4.3.2.2). Genes: BD324DRAFT_672555 (A0A1Y1UJQ4)
  (2S)-2-[5-amino-1-(5-phospho-beta-D-ribosyl)imidazole-4-carboxamido]succinate = 5-amino-1-(5-phospho-beta-D-ribosyl)imidazole-4-carboxamide + fumarate [RHEA:23920]
  N(6)-(1,2-dicarboxyethyl)-AMP = fumarate + AMP [RHEA:16853]
